Photosystem II in Citromicrobium JL477

Genome GCF_001304795.1 (Alphaproteobacteria); 1 of 26 orthologous groups present.

- PsbD, Photosystem II reaction center D2, PsbD (COG5719): WG74_RS05060 (WP_029140363.1, 274 aa), WG74_RS05065 (WP_010236075.1, 309 aa), WG74_RS11830 (WP_010237133.1, 352 aa), WG74_RS11835 (WP_029140432.1, 282 aa)
Not found in this genome: PsbA (COG5716), PsbB (COG5717), PsbC (COG5718), PsbE (COG5720), PsbF (COG5721), PsbH (COG5722), PsbI (COG5723), PsbJ (COG5724), PsbK (COG5725), PsbL (COG5726), PsbM (COG5727), PsbN (COG5728), PsbO (COG5729), PsbP (COG5730), PsbT (COG5731), PsbW (COG5732), PsbX (COG5733), PsbY (COG5734), PsbZ (COG5735), Psb27 (COG5736), PsbU (COG5737), PsbV (COG5738), PsbQ (COG5739), THF1 (COG5740), Ycf12 (COG5741)
